A KEGG organism pathway
Organism: Flagellimonas cixiensis (Prokaryotes > Bacteria > Bacteroidota > Flagellimonas)
The steps and any description are KEGG's general ones. This genome's genes are matched to them by orthology.
Only part of this genome's gene assignments is listed here.

[Reaction sequence 1 (genes listed for only part of it)]
Step 1: L-Aspartate => 4-Phospho-L-aspartate. ATP + L-Aspartate <=> ADP + 4-Phospho-L-aspartate (R00480, EC 2.7.2.4). Catalysed by bifunctional aspartokinase / homoserine dehydrogenase 1: thrA (ABT310_09365), thrA (ABT310_11530).
Step 2: 4-Phospho-L-aspartate => L-Aspartate 4-semialdehyde. Reaction R02291.
Step 3: L-Aspartate 4-semialdehyde <=> L-Homoserine. L-Homoserine + NAD+ <=> L-Aspartate 4-semialdehyde + NADH + H+ (R01773, EC 1.1.1.3). Catalysed by bifunctional aspartokinase / homoserine dehydrogenase 1: thrA. Alternatively: L-Homoserine + NADP+ <=> L-Aspartate 4-semialdehyde + NADPH + H+ (R01775, EC 1.1.1.3). Catalysed by bifunctional aspartokinase / homoserine dehydrogenase 1: thrA.
Step 4: L-Homoserine <=> O-Succinyl-L-homoserine. Reaction R01777.
Step 5: O-Succinyl-L-homoserine => L-Cystathionine. Reaction R03260.
Step 6: From the product of step 3: L-Homoserine => O-Phospho-L-homoserine. Reaction R01771.
Step 7: O-Phospho-L-homoserine => L-Cystathionine. Reaction R13363.
Step 8: L-Cystathionine => L-Homocysteine. Reaction R01286.
Step 9: L-Homocysteine => L-Methionine. 5-Methyltetrahydrofolate + L-Homocysteine <=> Tetrahydrofolate + L-Methionine (R00946, EC 2.1.1.13). Catalysed by 5-methyltetrahydrofolate--homocysteine methyltransferase: metH (ABT310_09430). Alternatively: 5-Methyltetrahydropteroyltri-L-glutamate + L-Homocysteine <=> Tetrahydropteroyltri-L-glutamate + L-Methionine (R04405, EC 2.1.1.14). Catalysed by 5-methyltetrahydropteroyltriglutamate--homocysteine methyltransferase: metE (ABT310_11710).

[Reaction sequence 2 (genes listed for only part of it)]
Step 1: L-Methionine => S-Adenosyl-L-methionine. Orthophosphate + Diphosphate + S-Adenosyl-L-methionine <=> ATP + L-Methionine + H2O (R00177, EC 2.5.1.6). Catalysed by S-adenosylmethionine synthetase: metK (ABT310_09355).
Step 2: S-Adenosyl-L-methionine => S-Adenosyl-L-homocysteine. Reaction R04858.
Step 3: S-Adenosyl-L-homocysteine => L-Homocysteine. S-Adenosyl-L-homocysteine + H2O <=> Adenosine + L-Homocysteine (R00192, EC 3.13.2.1). Catalysed by adenosylhomocysteinase: ahcY (ABT310_05040).
Step 4: L-Serine + L-Homocysteine => L-Cystathionine. Reaction R01290.

[Further reactions]
* L-Cystathionine <=> L-Cysteine. L-Cystathionine + H2O <=> L-Cysteine + Ammonia + 2-Oxobutanoate (R01001, EC 4.4.1.1). Catalysed by cystathionine gamma-lyase: ABT310_05445.
* L-Serine <=> O-Acetyl-L-serine. L-Serine + Acetyl-CoA <=> O-Acetyl-L-serine + CoA (R00586, EC 2.3.1.30). Catalysed by serine O-acetyltransferase: epsC (ABT310_13655).
* L-Cysteine <=> Pyruvate. L-Cysteine + H2O <=> Hydrogen sulfide + Pyruvate + Ammonia (R00782, EC 4.4.1.1). Catalysed by cystathionine gamma-lyase: ABT310_05445.
* 3-Sulfino-L-alanine => 3-Sulfinylpyruvate. 3-Sulfino-L-alanine + 2-Oxoglutarate <=> 3-Sulfinylpyruvate + L-Glutamate (R02619, EC 2.6.1.1). Catalysed by aspartate aminotransferase: ABT310_09830.
* L-Cysteine <=> Mercaptopyruvate. L-Cysteine + 2-Oxoglutarate <=> Mercaptopyruvate + Glutamate (R00896, EC 2.6.1.1). Catalysed by aspartate aminotransferase: ABT310_09830.
* L-Cysteate <=> 3-Sulfopyruvate. L-Cysteate + 2-Oxoglutarate <=> 3-Sulfopyruvate + L-Glutamate (R02433, EC 2.6.1.1). Catalysed by aspartate aminotransferase: ABT310_09830.
* L-Cystine => Thiocysteine. L-Cystine + H2O <=> Pyruvate + Ammonia + Thiocysteine (R02408, EC 4.4.1.1). Catalysed by cystathionine gamma-lyase: ABT310_05445.
* O-Phospho-L-serine <=> 3-Phosphonooxypyruvate. O-Phospho-L-serine + 2-Oxoglutarate <=> 3-Phosphonooxypyruvate + L-Glutamate (R04173, EC 2.6.1.52). Catalysed by phosphoserine aminotransferase: serC (ABT310_13385).
* O-Acetyl-L-serine => S-Sulfo-L-cysteine. O-Acetyl-L-serine + Thiosulfate <=> S-Sulfo-L-cysteine + Acetate (R03132, EC 2.5.1.144). Catalysed by S-sulfo-L-cysteine synthase (O-acetyl-L-serine-dependent): cysM (ABT310_13650).
* (2R)-3-Sulfolactate <=> 3-Sulfopyruvate. (2R)-3-Sulfolactate + NAD+ <=> 3-Sulfopyruvate + NADH + H+ (R07136, EC 1.1.1.37). Catalysed by malate dehydrogenase: mdh (ABT310_02420).

Name of this pathway: Cysteine and methionine metabolism - Flagellimonas cixiensis
KEGG pathway fcx00270
Class: Metabolism > Amino acid metabolism
